Clusters of the STRING functional association network
Organism: Aegilops tauschii
Each line gives the genes, then the name.

A0A453H295 (Uncharacterized protein); A0A453NY07 (FAR1 domain-containing protein); A0A453PLX5 (Uncharacterized protein); A0A453QWB1 (FAR1 domain-containing protein); A0A453SX54 (FAR1 domain-containing protein) -> MORF/ORRM1/DAG-like, and FAR1 DNA binding domain
A0A453AY19 (SKA2 domain-containing protein); A0A453B1D2 (Uncharacterized protein); A0A453C7Y8 (Uncharacterized protein); A0A453CF61 (Uncharacterized protein); A0A453CKW1 (Uncharacterized protein); A0A453GJ20 (Uncharacterized protein); A0A453H9F5 (Uncharacterized protein); A0A453HPC6 (Uncharacterized protein); A0A453J1X8 (FHA domain-containing protein); A0A453KDE6 (Uncharacterized protein); A0A453LKX4 (Uncharacterized protein); A0A453NER9 (Uncharacterized protein); A0A453NEZ4 (Uncharacterized protein); A0A453QU43 (Uncharacterized protein); A0A453RDX8 (Uncharacterized protein); A0A453TCC6 (Uncharacterized protein) -> Mostly uncharacterized, incl. Cytochrome c oxidase subunit VII, and Outer kinetochore
A0A453B1D2 (Uncharacterized protein); A0A453CF61 (Uncharacterized protein); A0A453H9F5 (Uncharacterized protein); A0A453J1X8 (FHA domain-containing protein); A0A453LKX4 (Uncharacterized protein); A0A453NER9 (Uncharacterized protein); A0A453RDX8 (Uncharacterized protein) -> Mixed, incl. Cytochrome c oxidase subunit VII, and Forkhead associated domain
A0A453GJ20 (Uncharacterized protein); A0A453HPC6 (Uncharacterized protein); A0A453KDE6 (Uncharacterized protein); A0A453NEZ4 (Uncharacterized protein); A0A453QU43 (Uncharacterized protein); A0A453TCC6 (Uncharacterized protein) -> Mostly uncharacterized, incl. Cytochrome c oxidase subunit VII
A0A452XXI7 (Uncharacterized protein); A0A452ZWK7 (Uncharacterized protein); A0A453BU23 (Uncharacterized protein); A0A453D3U1 (Uncharacterized protein); A0A453LT09 (Uncharacterized protein); A0A453Q4M5 (Uncharacterized protein) -> Mixed, incl. ATG8-interacting protein 1/2, and Mitochondrion targeting sequence binding
A0A452ZJD3 (Uncharacterized protein); A0A453AN59 (Uncharacterized protein); A0A453CRK3 (Uncharacterized protein); A0A453JF58 (Smr domain-containing protein); A0A453LC05 (Uncharacterized protein); A0A453M5Z9 (GBP_C domain-containing protein); A0A453Q2C7 (Uncharacterized protein); A0A453RDP4 (Uncharacterized protein); A0A453RWJ4 (Uncharacterized protein); A0A453T427 (Uncharacterized protein) -> Mixed, incl. Ricin B-like lectin EULS3-like, and Interferon gamma signaling
A0A453AN59 (Uncharacterized protein); A0A453CRK3 (Uncharacterized protein); A0A453JF58 (Smr domain-containing protein); A0A453LC05 (Uncharacterized protein); A0A453RWJ4 (Uncharacterized protein) -> Mixed, incl. Smr domain superfamily, and Protein of unknown function DUF936, plant
A0A453AAB6 (Uncharacterized protein); A0A453CVZ6 (Uncharacterized protein); A0A453ECA4 (Uncharacterized protein); A0A453ERI7 (Uncharacterized protein); A0A453FYA1 (Homeobox domain-containing protein); A0A453RXB3 (Uncharacterized protein) -> Mixed, incl. Regulation of asymmetric cell division, and Peptidase S8, subtilisin, His-active site
A0A452XPB1 (Uncharacterized protein); A0A452YC10 (Shugoshin_C domain-containing protein); A0A452Z296 (Uncharacterized protein); A0A452ZGT6 (Uncharacterized protein); A0A452ZYF6 (Uncharacterized protein); A0A452ZYF8 (Uncharacterized protein); A0A453A008 (Uncharacterized protein); A0A453A970 (Uncharacterized protein); A0A453ABP2 (DUF4220 domain-containing protein); A0A453AJM7 (DUF4220 domain-containing protein); A0A453AMG7 (F-box domain-containing protein); A0A453BR88 (Uncharacterized protein); A0A453DDP4 (DUF4220 domain-containing protein); A0A453DDX9 (DUF4220 domain-containing protein); A0A453DGQ5 (DUF4220 domain-containing protein); A0A453DMN4 (Uncharacterized protein); A0A453DMV1 (DUF4220 domain-containing protein); A0A453DN83 (DUF4220 domain-containing protein); A0A453DWU2 (F-box domain-containing protein); A0A453EBS4 (Uncharacterized protein); A0A453EBW9 (DUF295 domain-containing protein); A0A453EBX6 (F-box domain-containing protein); A0A453F2Y4 (Uncharacterized protein); A0A453F6S7 (Uncharacterized protein); A0A453FC95 (Uncharacterized protein); A0A453G6S2 (DUF4220 domain-containing protein); A0A453GAL0 (Uncharacterized protein); A0A453GKW6 (DUF4220 domain-containing protein); A0A453GWA0 (DUF4220 domain-containing protein); A0A453H058 (AAI domain-containing protein); A0A453HBN9 (F-box domain-containing protein); A0A453HJH5 (Uncharacterized protein); A0A453HMC5 (Uncharacterized protein); A0A453HNM5 (F-box domain-containing protein); A0A453I9B9 (Uncharacterized protein); A0A453JCP0 (DUF4220 domain-containing protein); A0A453KMN3 (Uncharacterized protein); A0A453KRL5 (Uncharacterized protein); A0A453L3A4 (DUF295 domain-containing protein); A0A453L5M8 (DUF4220 domain-containing protein); A0A453LET8 (DUF4220 domain-containing protein); A0A453LJA5 (DUF4220 domain-containing protein); A0A453LQ82 (Uncharacterized protein); A0A453MH39 (DUF4220 domain-containing protein); A0A453MLP0 (Uncharacterized protein); A0A453MNA4 (DUF4220 domain-containing protein); A0A453MNW3 (DUF4220 domain-containing protein); A0A453NAB3 (WRKY domain-containing protein); A0A453PKB4 (F-box domain-containing protein); A0A453PQ47 (Uncharacterized protein); A0A453Q4D1 (DUF4220 domain-containing protein); A0A453Q7H5 (DUF4220 domain-containing protein); A0A453R7Z2 (DUF4220 domain-containing protein); A0A453RQR9 (Uncharacterized protein); A0A453SC82 (Uncharacterized protein); A0A453T761 (DUF4220 domain-containing protein); A0A453T8F5 (DUF4220 domain-containing protein) -> Mixed, incl. Response to photooxidative stress, and EDS1, EP domain
A0A452XPB1 (Uncharacterized protein); A0A452YC10 (Shugoshin_C domain-containing protein); A0A452Z296 (Uncharacterized protein); A0A452ZYF6 (Uncharacterized protein); A0A452ZYF8 (Uncharacterized protein); A0A453A970 (Uncharacterized protein); A0A453ABP2 (DUF4220 domain-containing protein); A0A453AJM7 (DUF4220 domain-containing protein); A0A453AMG7 (F-box domain-containing protein); A0A453DDP4 (DUF4220 domain-containing protein); A0A453DDX9 (DUF4220 domain-containing protein); A0A453DGQ5 (DUF4220 domain-containing protein); A0A453DMN4 (Uncharacterized protein); A0A453DMV1 (DUF4220 domain-containing protein); A0A453DWU2 (F-box domain-containing protein); A0A453EBW9 (DUF295 domain-containing protein); A0A453EBX6 (F-box domain-containing protein); A0A453FC95 (Uncharacterized protein); A0A453G6S2 (DUF4220 domain-containing protein); A0A453GKW6 (DUF4220 domain-containing protein); A0A453GWA0 (DUF4220 domain-containing protein); A0A453H058 (AAI domain-containing protein); A0A453HJH5 (Uncharacterized protein); A0A453HMC5 (Uncharacterized protein); A0A453HNM5 (F-box domain-containing protein); A0A453I9B9 (Uncharacterized protein); A0A453JCP0 (DUF4220 domain-containing protein); A0A453KRL5 (Uncharacterized protein); A0A453L3A4 (DUF295 domain-containing protein); A0A453L5M8 (DUF4220 domain-containing protein); A0A453LET8 (DUF4220 domain-containing protein); A0A453LJA5 (DUF4220 domain-containing protein); A0A453MH39 (DUF4220 domain-containing protein); A0A453MNA4 (DUF4220 domain-containing protein); A0A453PKB4 (F-box domain-containing protein); A0A453PQ47 (Uncharacterized protein); A0A453Q7H5 (DUF4220 domain-containing protein); A0A453R7Z2 (DUF4220 domain-containing protein); A0A453RQR9 (Uncharacterized protein); A0A453SC82 (Uncharacterized protein) -> Mixed, incl. Response to photooxidative stress, and EDS1, EP domain
A0A452YC10 (Shugoshin_C domain-containing protein); A0A452Z296 (Uncharacterized protein); A0A452ZYF8 (Uncharacterized protein); A0A453AJM7 (DUF4220 domain-containing protein); A0A453AMG7 (F-box domain-containing protein); A0A453DDP4 (DUF4220 domain-containing protein); A0A453DGQ5 (DUF4220 domain-containing protein); A0A453DWU2 (F-box domain-containing protein); A0A453EBW9 (DUF295 domain-containing protein); A0A453EBX6 (F-box domain-containing protein); A0A453FC95 (Uncharacterized protein); A0A453GKW6 (DUF4220 domain-containing protein); A0A453H058 (AAI domain-containing protein); A0A453HMC5 (Uncharacterized protein); A0A453HNM5 (F-box domain-containing protein); A0A453JCP0 (DUF4220 domain-containing protein); A0A453L3A4 (DUF295 domain-containing protein); A0A453L5M8 (DUF4220 domain-containing protein); A0A453LJA5 (DUF4220 domain-containing protein); A0A453MH39 (DUF4220 domain-containing protein); A0A453MNA4 (DUF4220 domain-containing protein); A0A453PQ47 (Uncharacterized protein); A0A453Q7H5 (DUF4220 domain-containing protein); A0A453R7Z2 (DUF4220 domain-containing protein); A0A453RQR9 (Uncharacterized protein); A0A453SC82 (Uncharacterized protein) -> Mixed, incl. Response to photooxidative stress, and Shugoshin, plant
A0A452YC10 (Shugoshin_C domain-containing protein); A0A452Z296 (Uncharacterized protein); A0A453AJM7 (DUF4220 domain-containing protein); A0A453AMG7 (F-box domain-containing protein); A0A453DDP4 (DUF4220 domain-containing protein); A0A453DGQ5 (DUF4220 domain-containing protein); A0A453DWU2 (F-box domain-containing protein); A0A453EBW9 (DUF295 domain-containing protein); A0A453EBX6 (F-box domain-containing protein); A0A453FC95 (Uncharacterized protein); A0A453GKW6 (DUF4220 domain-containing protein); A0A453H058 (AAI domain-containing protein); A0A453HMC5 (Uncharacterized protein); A0A453JCP0 (DUF4220 domain-containing protein); A0A453LJA5 (DUF4220 domain-containing protein); A0A453MH39 (DUF4220 domain-containing protein); A0A453PQ47 (Uncharacterized protein); A0A453Q7H5 (DUF4220 domain-containing protein); A0A453R7Z2 (DUF4220 domain-containing protein); A0A453RQR9 (Uncharacterized protein); A0A453SC82 (Uncharacterized protein) -> Mixed, incl. Response to photooxidative stress, and Shugoshin, plant
A0A452YC10 (Shugoshin_C domain-containing protein); A0A452Z296 (Uncharacterized protein); A0A453AMG7 (F-box domain-containing protein); A0A453DDP4 (DUF4220 domain-containing protein); A0A453EBW9 (DUF295 domain-containing protein); A0A453GKW6 (DUF4220 domain-containing protein); A0A453H058 (AAI domain-containing protein); A0A453JCP0 (DUF4220 domain-containing protein); A0A453LJA5 (DUF4220 domain-containing protein); A0A453MH39 (DUF4220 domain-containing protein); A0A453R7Z2 (DUF4220 domain-containing protein); A0A453SC82 (Uncharacterized protein) -> Mostly uncharacterized, incl. Shugoshin, plant, and At3g27210-like
A0A452YC10 (Shugoshin_C domain-containing protein); A0A452Z296 (Uncharacterized protein); A0A453DDP4 (DUF4220 domain-containing protein); A0A453GKW6 (DUF4220 domain-containing protein); A0A453H058 (AAI domain-containing protein); A0A453MH39 (DUF4220 domain-containing protein) -> Shugoshin, plant, and Protein of unknown function DUF594
A0A453AJM7 (DUF4220 domain-containing protein); A0A453EBX6 (F-box domain-containing protein); A0A453FC95 (Uncharacterized protein); A0A453HMC5 (Uncharacterized protein); A0A453Q7H5 (DUF4220 domain-containing protein); A0A453RQR9 (Uncharacterized protein) -> Mixed, incl. Protein of unknown function (DUF1639), and Protein BPS1, chloroplastic
A0A453D5A6 (J domain-containing protein); A0A453FFA6 (SpoU_sub_bind domain-containing protein); A0A453FGF1 (EngB-type G domain-containing protein); A0A453JZ30 (PseudoU_synth_2 domain-containing protein); A0A453KQ78 (G domain-containing protein) -> Mixed, incl. GTP-binding protein, ribosome biogenesis, YsxC, and Pseudouridine synthase, RluA-like, conserved site
A0A452ZYF8 (Uncharacterized protein); A0A453HNM5 (F-box domain-containing protein); A0A453L3A4 (DUF295 domain-containing protein); A0A453L5M8 (DUF4220 domain-containing protein); A0A453MNA4 (DUF4220 domain-containing protein) -> Protein of unknown function (DUF1645), and Response to photooxidative stress
A0A452XPB1 (Uncharacterized protein); A0A452ZYF6 (Uncharacterized protein); A0A453ABP2 (DUF4220 domain-containing protein); A0A453DDX9 (DUF4220 domain-containing protein); A0A453DMN4 (Uncharacterized protein); A0A453DMV1 (DUF4220 domain-containing protein); A0A453GWA0 (DUF4220 domain-containing protein); A0A453HJH5 (Uncharacterized protein); A0A453I9B9 (Uncharacterized protein); A0A453KRL5 (Uncharacterized protein); A0A453LET8 (DUF4220 domain-containing protein) -> EDS1, EP domain, and Response to photooxidative stress
A0A452XPB1 (Uncharacterized protein); A0A453ABP2 (DUF4220 domain-containing protein); A0A453DMV1 (DUF4220 domain-containing protein); A0A453HJH5 (Uncharacterized protein); A0A453I9B9 (Uncharacterized protein); A0A453KRL5 (Uncharacterized protein) -> EDS1, EP domain, and Response to photooxidative stress
A0A452ZYF6 (Uncharacterized protein); A0A453DDX9 (DUF4220 domain-containing protein); A0A453DMN4 (Uncharacterized protein); A0A453GWA0 (DUF4220 domain-containing protein); A0A453LET8 (DUF4220 domain-containing protein) -> Protein of unknown function (DUF1645), and Response to photooxidative stress
A0A453A008 (Uncharacterized protein); A0A453BR88 (Uncharacterized protein); A0A453F2Y4 (Uncharacterized protein); A0A453F6S7 (Uncharacterized protein); A0A453GAL0 (Uncharacterized protein); A0A453HBN9 (F-box domain-containing protein); A0A453LQ82 (Uncharacterized protein); A0A453MNW3 (DUF4220 domain-containing protein); A0A453NAB3 (WRKY domain-containing protein); A0A453T761 (DUF4220 domain-containing protein); A0A453T8F5 (DUF4220 domain-containing protein) -> Mixed, incl. Anaerobic respiration, and WRKY DNA -binding domain
A0A453BR88 (Uncharacterized protein); A0A453F2Y4 (Uncharacterized protein); A0A453LQ82 (Uncharacterized protein); A0A453MNW3 (DUF4220 domain-containing protein); A0A453NAB3 (WRKY domain-containing protein) -> Mixed, incl. WRKY DNA -binding domain, and Protein SODIUM POTASSIUM ROOT DEFECTIVE 1-3/ATX1
A0A453DUD1 (Uncharacterized protein); A0A453J8F4 (DUF4220 domain-containing protein); A0A453JCW0 (DUF4220 domain-containing protein); A0A453JDB0 (DUF4220 domain-containing protein); A0A453MDC7 (DUF4220 domain-containing protein); A0A453MLG8 (DUF4220 domain-containing protein); A0A453MPS4 (Uncharacterized protein) -> Protein of unknown function DUF674, and Response to photooxidative stress
A0A453AIY4 (Uncharacterized protein); A0A453DIF2 (DUF4220 domain-containing protein); A0A453E3U6 (Uncharacterized protein); A0A453G702 (Uncharacterized protein); A0A453R6X4 (Uncharacterized protein); A0A453TCU5 (DUF4220 domain-containing protein) -> Mixed, incl. Fatty acid transmembrane transporter activity, and Protein of unknown function DUF674
A0A452XGI4 (DUF295 domain-containing protein); A0A453ADG6 (F-box domain-containing protein); A0A453ARY3 (DUF4220 domain-containing protein); A0A453DDX2 (DUF4220 domain-containing protein); A0A453DQX5 (F-box domain-containing protein); A0A453FQL9 (DUF4220 domain-containing protein); A0A453FQM4 (Uncharacterized protein); A0A453LII8 (Uncharacterized protein); A0A453QPA6 (Uncharacterized protein); A0A453QPC5 (Uncharacterized protein); A0A453QPL2 (Uncharacterized protein); A0A453SMW2 (Uncharacterized protein) -> Mixed, incl. Primary amine oxidase activity, and Protein of unknown function DUF674
A0A453ADG6 (F-box domain-containing protein); A0A453ARY3 (DUF4220 domain-containing protein); A0A453DDX2 (DUF4220 domain-containing protein); A0A453DQX5 (F-box domain-containing protein); A0A453LII8 (Uncharacterized protein); A0A453QPA6 (Uncharacterized protein) -> Mixed, incl. Protein of unknown function DUF674, and Primary amine oxidase activity
A0A452XGI4 (DUF295 domain-containing protein); A0A453FQL9 (DUF4220 domain-containing protein); A0A453FQM4 (Uncharacterized protein); A0A453QPC5 (Uncharacterized protein); A0A453QPL2 (Uncharacterized protein); A0A453SMW2 (Uncharacterized protein) -> Primary amine oxidase activity, and Positive regulation of signal transduction
A0A452XS88 (Uncharacterized protein); A0A453BQG3 (DUF4220 domain-containing protein); A0A453CSL2 (Uncharacterized protein); A0A453CSP9 (Uncharacterized protein); A0A453J123 (Uncharacterized protein); A0A453QF02 (Uncharacterized protein) -> Mixed, incl. Protein of unknown function (DUF677), and Xylan biosynthetic process
A0A452XI45 (Uncharacterized protein); A0A452XKN9 (DUF4220 domain-containing protein); A0A452Z9Z7 (DUF295 domain-containing protein); A0A452ZA62 (DUF295 domain-containing protein); A0A452ZSR6 (Uncharacterized protein); A0A453BTM1 (Uncharacterized protein); A0A453CKI1 (Uncharacterized protein); A0A453CR24 (F-box domain-containing protein); A0A453CT19 (F-box domain-containing protein); A0A453CZJ3 (Uncharacterized protein); A0A453D0A9 (DUF4220 domain-containing protein); A0A453DK83 (DUF4220 domain-containing protein); A0A453DK88 (DUF4220 domain-containing protein); A0A453DLB6 (DUF295 domain-containing protein); A0A453DQX7 (F-box domain-containing protein); A0A453EC04 (Uncharacterized protein); A0A453GF06 (Uncharacterized protein); A0A453GG87 (F-box domain-containing protein); A0A453GGG1 (F-box domain-containing protein); A0A453GV72 (NB-ARC domain-containing protein); A0A453GVC0 (Uncharacterized protein); A0A453JKA4 (Uncharacterized protein); A0A453K9G4 (OVATE domain-containing protein); A0A453KZJ5 (DUF4220 domain-containing protein); A0A453L9S8 (Uncharacterized protein); A0A453LJV6 (DUF4220 domain-containing protein); A0A453LMF6 (DUF4220 domain-containing protein); A0A453M1A8 (Uncharacterized protein); A0A453MJ72 (DUF4220 domain-containing protein); A0A453MKX3 (Uncharacterized protein); A0A453N220 (DUF4220 domain-containing protein); A0A453N2F2 (DUF4220 domain-containing protein); A0A453N3B4 (Uncharacterized protein); A0A453N554 (DUF4220 domain-containing protein); A0A453NUH2 (Uncharacterized protein); A0A453PS39 (DUF4220 domain-containing protein); A0A453PY80 (Uncharacterized protein); A0A453Q1J1 (Uncharacterized protein); A0A453QAY3 (DUF4220 domain-containing protein); A0A453QQ84 (Uncharacterized protein); A0A453SIC5 (VQ domain-containing protein); A0A453SRU3 (F-box domain-containing protein); A0A453STX8 (DUF4220 domain-containing protein); A0A453SU14 (DUF4220 domain-containing protein); A0A453T0E0 (F-box domain-containing protein); A0A453T0H3 (F-box domain-containing protein); A0A453T916 (Uncharacterized protein); A0A453T936 (Uncharacterized protein); A0A453T9Z7 (DUF4220 domain-containing protein) -> Mixed, incl. Response to photooxidative stress, and F-box only protein 31/39
A0A452XI45 (Uncharacterized protein); A0A452XKN9 (DUF4220 domain-containing protein); A0A452Z9Z7 (DUF295 domain-containing protein); A0A452ZA62 (DUF295 domain-containing protein); A0A452ZSR6 (Uncharacterized protein); A0A453BTM1 (Uncharacterized protein); A0A453CKI1 (Uncharacterized protein); A0A453CR24 (F-box domain-containing protein); A0A453CT19 (F-box domain-containing protein); A0A453D0A9 (DUF4220 domain-containing protein); A0A453DK83 (DUF4220 domain-containing protein); A0A453DK88 (DUF4220 domain-containing protein); A0A453DLB6 (DUF295 domain-containing protein); A0A453DQX7 (F-box domain-containing protein); A0A453EC04 (Uncharacterized protein); A0A453GF06 (Uncharacterized protein); A0A453GG87 (F-box domain-containing protein); A0A453GGG1 (F-box domain-containing protein); A0A453GVC0 (Uncharacterized protein); A0A453K9G4 (OVATE domain-containing protein); A0A453KZJ5 (DUF4220 domain-containing protein); A0A453L9S8 (Uncharacterized protein); A0A453LJV6 (DUF4220 domain-containing protein); A0A453LMF6 (DUF4220 domain-containing protein); A0A453M1A8 (Uncharacterized protein); A0A453MJ72 (DUF4220 domain-containing protein); A0A453N220 (DUF4220 domain-containing protein); A0A453N2F2 (DUF4220 domain-containing protein); A0A453N3B4 (Uncharacterized protein); A0A453N554 (DUF4220 domain-containing protein); A0A453NUH2 (Uncharacterized protein); A0A453PS39 (DUF4220 domain-containing protein); A0A453PY80 (Uncharacterized protein); A0A453Q1J1 (Uncharacterized protein); A0A453QQ84 (Uncharacterized protein); A0A453SIC5 (VQ domain-containing protein); A0A453SRU3 (F-box domain-containing protein); A0A453STX8 (DUF4220 domain-containing protein); A0A453SU14 (DUF4220 domain-containing protein); A0A453T0E0 (F-box domain-containing protein); A0A453T0H3 (F-box domain-containing protein); A0A453T916 (Uncharacterized protein); A0A453T9Z7 (DUF4220 domain-containing protein) -> Mixed, incl. Response to photooxidative stress, and F-box only protein 31/39
A0A452XKN9 (DUF4220 domain-containing protein); A0A452Z9Z7 (DUF295 domain-containing protein); A0A452ZA62 (DUF295 domain-containing protein); A0A453BTM1 (Uncharacterized protein); A0A453CT19 (F-box domain-containing protein); A0A453DK83 (DUF4220 domain-containing protein); A0A453DK88 (DUF4220 domain-containing protein); A0A453DLB6 (DUF295 domain-containing protein); A0A453DQX7 (F-box domain-containing protein); A0A453EC04 (Uncharacterized protein); A0A453GG87 (F-box domain-containing protein); A0A453GGG1 (F-box domain-containing protein); A0A453KZJ5 (DUF4220 domain-containing protein); A0A453LJV6 (DUF4220 domain-containing protein); A0A453LMF6 (DUF4220 domain-containing protein); A0A453M1A8 (Uncharacterized protein); A0A453MJ72 (DUF4220 domain-containing protein); A0A453N220 (DUF4220 domain-containing protein); A0A453N2F2 (DUF4220 domain-containing protein); A0A453N3B4 (Uncharacterized protein); A0A453N554 (DUF4220 domain-containing protein); A0A453PS39 (DUF4220 domain-containing protein); A0A453PY80 (Uncharacterized protein); A0A453Q1J1 (Uncharacterized protein); A0A453QQ84 (Uncharacterized protein); A0A453SRU3 (F-box domain-containing protein); A0A453STX8 (DUF4220 domain-containing protein); A0A453SU14 (DUF4220 domain-containing protein); A0A453T0E0 (F-box domain-containing protein); A0A453T0H3 (F-box domain-containing protein); A0A453T9Z7 (DUF4220 domain-containing protein) -> Mixed, incl. Response to photooxidative stress, and F-box only protein 31/39
A0A452Z9Z7 (DUF295 domain-containing protein); A0A452ZA62 (DUF295 domain-containing protein); A0A453BTM1 (Uncharacterized protein); A0A453CT19 (F-box domain-containing protein); A0A453DK83 (DUF4220 domain-containing protein); A0A453DLB6 (DUF295 domain-containing protein); A0A453DQX7 (F-box domain-containing protein); A0A453GGG1 (F-box domain-containing protein); A0A453KZJ5 (DUF4220 domain-containing protein); A0A453LJV6 (DUF4220 domain-containing protein); A0A453LMF6 (DUF4220 domain-containing protein); A0A453M1A8 (Uncharacterized protein); A0A453MJ72 (DUF4220 domain-containing protein); A0A453N220 (DUF4220 domain-containing protein); A0A453N2F2 (DUF4220 domain-containing protein); A0A453N3B4 (Uncharacterized protein); A0A453N554 (DUF4220 domain-containing protein); A0A453PY80 (Uncharacterized protein); A0A453Q1J1 (Uncharacterized protein); A0A453QQ84 (Uncharacterized protein); A0A453SRU3 (F-box domain-containing protein); A0A453SU14 (DUF4220 domain-containing protein); A0A453T0E0 (F-box domain-containing protein); A0A453T0H3 (F-box domain-containing protein); A0A453T9Z7 (DUF4220 domain-containing protein) -> Mixed, incl. Response to photooxidative stress, and SOB-five-Like (SOFL) family
A0A452Z9Z7 (DUF295 domain-containing protein); A0A452ZA62 (DUF295 domain-containing protein); A0A453BTM1 (Uncharacterized protein); A0A453CT19 (F-box domain-containing protein); A0A453DK83 (DUF4220 domain-containing protein); A0A453DLB6 (DUF295 domain-containing protein); A0A453GGG1 (F-box domain-containing protein); A0A453KZJ5 (DUF4220 domain-containing protein); A0A453LJV6 (DUF4220 domain-containing protein); A0A453LMF6 (DUF4220 domain-containing protein); A0A453M1A8 (Uncharacterized protein); A0A453MJ72 (DUF4220 domain-containing protein); A0A453N2F2 (DUF4220 domain-containing protein); A0A453N3B4 (Uncharacterized protein); A0A453N554 (DUF4220 domain-containing protein); A0A453PY80 (Uncharacterized protein); A0A453Q1J1 (Uncharacterized protein); A0A453QQ84 (Uncharacterized protein); A0A453SRU3 (F-box domain-containing protein); A0A453T0E0 (F-box domain-containing protein) -> Mixed, incl. Response to photooxidative stress, and SOB-five-Like (SOFL) family
A0A452Z9Z7 (DUF295 domain-containing protein); A0A452ZA62 (DUF295 domain-containing protein); A0A453BTM1 (Uncharacterized protein); A0A453CT19 (F-box domain-containing protein); A0A453DLB6 (DUF295 domain-containing protein); A0A453GGG1 (F-box domain-containing protein); A0A453KZJ5 (DUF4220 domain-containing protein); A0A453LJV6 (DUF4220 domain-containing protein); A0A453LMF6 (DUF4220 domain-containing protein); A0A453N3B4 (Uncharacterized protein); A0A453N554 (DUF4220 domain-containing protein); A0A453PY80 (Uncharacterized protein); A0A453Q1J1 (Uncharacterized protein); A0A453QQ84 (Uncharacterized protein) -> Mostly uncharacterized, incl. SOB-five-Like (SOFL) family, and F-box only protein 31/39
